AGORA2 Pantoea agglomerans 4: Reactions with no subsystem
Organism: Pantoea agglomerans 4
1 reaction.

1. bio1
   0.0030965 10-Formyltetrahydrofolate + 0.0030965 2-Demethylmenaquinone 8 + 0.0030965 5-Methyltetrahydrofolate + 0.0030965 acyl carrier protein + 0.025011 Peptidoglycan polymer (n subunits) + 0.0030965 Adenosylcobalamin + 0.42793 L-alanine + 0.0030965 S-Adenosyl-L-methionine + 0.2467 L-arginine + 0.20083 L-asparagine + 0.20083 L-aspartate + 40.1102 ATP + 0.0030965 calcium(2+) + 0.0030965 Chloride + 0.010648 cardiolipin (tetraoctadecanoyl, n-C18:0) + 0.010648 cardiolipin (14-methyl-hexadecanoyl, anteiso-C17) + 0.010648 cardiolipin (15-methyl-hexadecanoyl, iso-C17) + 0.0030965 CoA + 0.0030965 Co2+ + 0.025011 core oligosaccharide lipid A + 0.084104 CTP + 0.0030965 Cu2+ + 0.076147 L-cysteine + 0.014375 dATP + 0.017664 dCTP + 0.017664 dGTP + DNA replication + 0.02504 dTDP-L-rhamnose + 0.014375 dTTP + 0.0030965 FAD + 0.0030965 Fe2+ + 0.0030965 Fe3+ + 0.21909 L-glutamine + 0.21909 L-glutamate + 0.50987 Glycine + 0.0030965 Reduced glutathione + 0.13541 GTP + 35.5403 H2O + 0.079264 L-histidine + 0.2418 L-isoleucine + 0.0030965 potassium + 0.02504 KDO(2)-lipid IV(A) with laurate + 0.37539 L-leucine + 0.28544 L-lysine + 0.1278 L-methionine + 0.0030965 magnesium + 0.0030965 Mn2+ + 0.0030965 Menaquinone 8 + 0.0030965 NAD+ + 0.0030965 NADP+ + 0.010648 phosphatidylethanolamine (dioctadecanoyl, n-C18:0) + 0.010648 Phosphatidylethanolamine (14-methyl-hexadecanoyl, anteiso-C17) + 0.010648 Phosphatidylethanolamine (15-methyl-hexadecanoyl, iso-C17) + 0.010648 Phosphatidylglycerol (dioctadecanoyl, n-C18:0) + 0.010648 Phosphatidylglycerol (14-methyl-hexadecanoyl, anteiso-C17) + 0.010648 Phosphatidylglycerol (15-methyl-hexadecanoyl, iso-C17) + 0.15452 L-phenylalanine + 0.0030965 Protoheme + 0.18435 L-proline + Protein biosynthesis + 0.0030965 Putrescine + 0.0030965 Pyridoxal 5-phosphate + 0.0030965 Ubiquinone-8 + 0.0030965 Riboflavin + RNA transcription + 0.17946 L-serine + 0.0030965 Siroheme + 0.0030965 sulfate + 0.0030965 Spermidine + 0.0030965 5,6,7,8-Tetrahydrofolate + 0.0030965 Thiamine diphosphate + 0.21107 L-threonine + 0.047202 L-tryptophan + 0.12068 L-tyrosine + 0.025011 Undecaprenyl diphosphate + 0.090832 UTP + 0.35223 L-valine + 0.0030965 Zinc => 0.025011 Peptidoglycan polymer (n-1 subunits) + 40 ADP + 0.0030965 apoprotein + Produced biomass + 0.0030965 Cobinamide + 0.0030965 5,6-Dimethylbenzimidazole + 40 H+ + 39.9969 phosphate + 0.4846 Diphosphate  (cytoplasm)